Organism: Homo sapiens

Predicted complexes listed under this subunit:
TRIP10, [this subunit] [hu.MAP]
MAP1LC3B2, [this subunit] [hu.MAP3]
ATG16L1, ATG5, [this subunit] [hu.MAP2]
ATG12, ATG7, ATG16L1, ATG10, ATG5, [this subunit] [hu.MAP2]
MAP1LC3B2, ATG12, ATG16L1, ATG10, ATG5, [this subunit] [hu.MAP2]
ATG12, ARHGAP5, KAZN, ATG16L1, TECPR1, ATG16L2, ATG5, [this subunit] [hu.MAP3]
RAB19, ATG12, RAB33A, SPIDR, ZSWIM7, ATG16L1, SWSAP1, TECPR1, ATG16L2, RAB33B, ATG5, [this subunit] [hu.MAP3]
RAB19, ATG12, RAB33A, SPIDR, ZSWIM7, KAZN, ATG16L1, SWSAP1, TECPR1, ATG16L2, RAB33B, ATG5, [this subunit], WIPI2 [hu.MAP3]

Subunit: ATG3